EMBL GEMs Belliella pelovolcani DSM 46698: Valine, leucine and isoleucine degradation
Organism: Belliella pelovolcani DSM 46698
4 reactions and 2 genes.
The model file names no subsystems; reactions are grouped by the subsystem or pathway that their identifiers have in BiGG, VMH, KEGG or MetaCyc, so a group may be only a fragment of its pathway.

1. 3-hydroxyacyl-CoA dehydratase (3-hydroxyisobutyryl-CoA) (mitochondria) (ECOAH12), EC 4.2.1.17
   H2O + 2-Methylprop-2-enoyl-CoA → (S)-3-Hydroxyisobutyryl-CoA  (cytosol)

2. 2 Methylprop 2 enoyl CoA  2 Methylbut 2 enoyl CoA (ECOAH9ir), EC 4.2.1.17
   H2O + Trans-2-Methylbut-2-enoyl-CoA ⇌ (S)-3-Hydroxy-2-methylbutyryl-CoA  (cytosol)

3. 3 hydroxyacyl CoA dehydrogenase  2 Methylacetoacetyl CoA (HACD9), EC 1.1.1.35
   NAD+ + (S)-3-Hydroxy-2-methylbutyryl-CoA ⇌ H+ + NADH + 2-Methyl-3-acetoacetyl-CoA  (cytosol)
   Genes: WP_076498370.1

4. 2-Methylacetyl-CoA thiolase (MACCOAT), EC 2.3.1.9
   CoA + 2-Methyl-3-acetoacetyl-CoA → Acetyl-CoA + Propanoyl-CoA  (cytosol)
   Genes: WP_076498372.1